Tetrahydrofolate interconversion in Nitrosotalea sinensis

Class: One-carbon metabolism. Proteins placed by automatic annotation (unreviewed entries).

Member: methenyltetrahydrofolate cyclohydrolase (EC 3.5.4.9); methylenetetrahydrofolate dehydrogenase (NADP(+)) (EC 1.5.1.5). Genes: folD (NSIN_30335, A0A2H1EI32)
  (6R)-5,10-methenyltetrahydrofolate + H2O = (6R)-10-formyltetrahydrofolate + H(+) [RHEA:23700]
  (6R)-5,10-methylene-5,6,7,8-tetrahydrofolate + NADP(+) = (6R)-5,10-methenyltetrahydrofolate + NADPH [RHEA:22812]
Other members. Genes: NSIN_20623 (A0A2H1EGF9)
